Pathway: One carbon pool by folate - Rathayibacter tritici
KEGG pathway rtn00670
Organism: Rathayibacter tritici (Prokaryotes > Bacteria > Actinomycetota > Rathayibacter)
Projected from a reference pathway through KEGG orthologs, so not all of it need apply to this organism.
Only part of this genome's gene assignments is listed here.
Class: Metabolism > Metabolism of cofactors and vitamins

## C1-unit interconversion, prokaryotes (module M00140, partly present)
(1) Tetrahydrofolate <=> 5,10-Methylenetetrahydrofolate. 5,10-Methylenetetrahydrofolate + Glycine + H2O <=> Tetrahydrofolate + L-Serine (R00945, EC 2.1.2.1). Catalysed by glycine hydroxymethyltransferase: A6122_0699.
(2) 5,10-Methylenetetrahydrofolate <=> 5,10-Methenyltetrahydrofolate. 5,10-Methylenetetrahydrofolate + NADP+ <=> 5,10-Methenyltetrahydrofolate + NADPH (R01220, EC 1.5.1.5). Catalysed by methylenetetrahydrofolate dehydrogenase (NADP+) / methenyltetrahydrofolate cyclohydrolase: A6122_0700.
(3) 5,10-Methenyltetrahydrofolate <=> 10-Formyltetrahydrofolate. 5,10-Methenyltetrahydrofolate + H2O <=> 10-Formyltetrahydrofolate + H+ (R01655, EC 3.5.4.9). Catalysed by methylenetetrahydrofolate dehydrogenase (NADP+) / methenyltetrahydrofolate cyclohydrolase: A6122_0700.
(4) 10-Formyltetrahydrofolate <=> Tetrahydrofolate. Reaction R00943.

## Methionine degradation (module M00035, partly present)
(1) L-Methionine => S-Adenosyl-L-methionine. Orthophosphate + Diphosphate + S-Adenosyl-L-methionine <=> ATP + L-Methionine + H2O (R00177, EC 2.5.1.6). Catalysed by S-adenosylmethionine synthetase: A6122_1201.
(2) S-Adenosyl-L-methionine => S-Adenosyl-L-homocysteine. S-Adenosyl-L-methionine + DNA cytosine <=> S-Adenosyl-L-homocysteine + 5-Methylcytosine in DNA (R04858, EC 2.1.1.37). Catalysed by DNA (cytosine-5)-methyltransferase 1: A6122_0175, A6122_0243.
(3) S-Adenosyl-L-homocysteine => L-Homocysteine. Reaction R00192.
(4) L-Serine + L-Homocysteine => L-Cystathionine. L-Serine + L-Homocysteine <=> L-Cystathionine + H2O (R01290, EC 4.2.1.22). Catalysed by cystathionine beta-synthase: A6122_2265.

## Further reactions
  Tetrahydrofolate <=> 5,10-Methylenetetrahydrofolate. [Protein]-S8-aminomethyldihydrolipoyllysine + Tetrahydrofolate <=> Dihydrolipoylprotein + 5,10-Methylenetetrahydrofolate + Ammonia (R04125, EC 2.1.2.10). Catalysed by glycine cleavage system T protein (aminomethyltransferase): A6122_1791.
  5,10-Methylenetetrahydrofolate <=> Dihydrofolate. dUMP + 5,10-Methylenetetrahydrofolate <=> Dihydrofolate + dTMP (R02101, EC 2.1.1.45). Catalysed by thymidylate synthase: A6122_0386.
  5,10-Methylenetetrahydrofolate => 5-Methyltetrahydrofolate. 5-Methyltetrahydrofolate + NAD+ <=> 5,10-Methylenetetrahydrofolate + NADH + H+ (R07168, EC 1.5.1.54). Catalysed by methylenetetrahydrofolate reductase (NADH): A6122_1006, A6122_2191.
  5,10-Methenyltetrahydrofolate => Folinic acid. Folinic acid <=> 5,10-Methenyltetrahydrofolate + H2O (R02300, EC 2.1.2.10). Catalysed by glycine cleavage system T protein (aminomethyltransferase): A6122_1791.
  Folinic acid => 5,10-Methenyltetrahydrofolate. ATP + Folinic acid + H+ <=> ADP + Orthophosphate + 5,10-Methenyltetrahydrofolate (R02301, EC 6.3.3.2). Catalysed by 5-formyltetrahydrofolate cyclo-ligase: A6122_2017.
  5,10-Methenyltetrahydrofolate => Tetrahydrofolate. 5'-Phosphoribosylglycinamide + 5,10-Methenyltetrahydrofolate + H2O <=> 5'-Phosphoribosyl-N-formylglycinamide + Tetrahydrofolate (R04326, EC 2.1.2.2). Catalysed by phosphoribosylglycinamide formyltransferase 1: A6122_0684.
  10-Formyltetrahydrofolate => Tetrahydrofolate. 10-Formyltetrahydrofolate + H2O <=> Formate + Tetrahydrofolate (R00944, EC 3.5.1.10). Catalysed by formyltetrahydrofolate deformylase: A6122_0696.
  10-Formyltetrahydrofolate <=> Tetrahydrofolate. 10-Formyltetrahydrofolate + 5'-Phosphoribosylglycinamide <=> Tetrahydrofolate + 5'-Phosphoribosyl-N-formylglycinamide (R04325, EC 2.1.2.2). Catalysed by phosphoribosylglycinamide formyltransferase 1: A6122_0684.
  10-Formyltetrahydrofolate <=> Tetrahydrofolate. 10-Formyltetrahydrofolate + 1-(5'-Phosphoribosyl)-5-amino-4-imidazolecarboxamide <=> Tetrahydrofolate + 1-(5'-Phosphoribosyl)-5-formamido-4-imidazolecarboxamide (R04560, EC 2.1.2.3). Catalysed by phosphoribosylaminoimidazolecarboxamide formyltransferase / IMP cyclohydrolase: A6122_0685.
  L-Homocysteine => L-Methionine. S-Methyl-L-methionine + L-Homocysteine <=> 2 L-Methionine (R11063, EC 2.1.1.10). Catalysed by homocysteine S-methyltransferase: A6122_1681.

## Other genes on the map
  A6122_1789: glycine dehydrogenase (aminomethyl-transferring) [K00281; EC 1.4.4.2]
  A6122_0163: dihydrolipoyl dehydrogenase [K00382; EC 1.8.1.4]
  A6122_1376: dihydrolipoyl dehydrogenase [K00382; EC 1.8.1.4]
  A6122_1790: glycine cleavage system protein H [K02437]

## Modules complete in this genome
  Glycine cleavage system (M00621)
